Organism: Kosakonia oryziphila. Proteins placed by automatic annotation (unreviewed entries).

Sub-pathway: alpha-ribazole from 5,6-dimethylbenzimidazole
Step 1 of 2: nicotinate-nucleotide--dimethylbenzimidazole phosphoribosyltransferase (EC 2.4.2.21). Genes: cobT (GA0061070_101424, A0A1C4D1C5)
  5,6-dimethylbenzimidazole + nicotinate beta-D-ribonucleotide = alpha-ribazole 5'-phosphate + nicotinate + H(+) [RHEA:11196]

Pathway: alpha-ribazole biosynthesis (nucleoside biosynthesis) in Kosakonia oryziphila.
